Organism: Zea mays CML69
Source: MaizeGDB_E2P2_CML69 E2P2 pathway table (computationally predicted pathway/genome database)

Reactions in order:
1. S-adenosyl-L-methionine + uroporphyrinogen-III => H+ + S-adenosyl-L-homocysteine + precorrin-1 (EC 2.1.1.107)
   no enzyme is linked to this step in the database
2. S-adenosyl-L-methionine + precorrin-1 => S-adenosyl-L-homocysteine + precorrin-2 (EC 2.1.1.107)
   no enzyme is linked to this step in the database
3. precorrin-2 + NAD+ => 2 H+ + sirohydrochlorin + NADH (EC 1.3.1.76)
   no enzyme is linked to this step in the database
4. sirohydrochlorin + Fe2+ => 2 H+ + siroheme (EC 4.99.1.4)
   enzyme: sirohydrochlorin ferrochelatase, encoded by Zm00020ab073310, Zm00020ab086050

Genes (2): Zm00020ab073310, Zm00020ab086050

The pathway described above is: siroheme biosynthesis

Identifier: PWY-5194
Pathway class: Porphyrin Compound Biosynthesis
Part of: superpathway of proto- and siroheme biosynthesis
Linked pathways: uroporphyrinogen-III -> tetrapyrrole biosynthesis I (from glutamate)
Evidence in the reference record: experimental

Summary (from the reference record of this pathway):
General background: Siroheme is an iron-containing isobacteriochlorin, a modified tetrapyrrole similar in structure to both heme and chlorophyll that was discovered in 1973 [PMID 4583265]. Siroheme is covalently coupled to an iron-sulfur cluster ([FeS]) to form an electronically integrated metallo-cofactor for delivering electrons to substrate. Siroheme biosynthesis starts by the same route as other tetrapyrroles (see tetrapyrrole biosynthesis I (from glutamate)) and branches out on the intermediate uroporphyrinogen-III. Methylation of uroporphyrinogen-III directs it toward siroheme biosynthesis (this pathway), a heme-like prosthetic group that is found in only two but indispensable plant enzymes, sulfite and nitrite reductases [PMID 9006913]. On the other side decarboxylation of uroporphyrinogen-III results in chlorophyllide a biosynthesis I (aerobic, light-dependent) [PMID 14633982] and/or heme biosynthesis II (anaerobic) [PMID 17416636]. About the pathway: For siroheme synthesis, methylation occurs at positions 2 and 7, forming dihydrosirohydrochlorin (also known as precorrin-2) [PMID 8953249] [PMID 9006913]. The enzyme that catalyzes this reaction(s), uroporphyrin III methyltransferase, requires S-adenosyl-L-methionine as a methyl donor, and has been located in the chloroplast which coincides with the localization of other tetrapyrrole biosynthetic enzymes as well as sulfite and nitrite reductase, for which siroheme constitutes a prosthetic group. For instance, through nitrate metabolism many diverse responses at the mRNA level in Arabidopsis thaliana have been demonstrated to occur that involve various enzymes of essential metabolic and signaling pathways [PMID 10948265]. In contrast to the trifunctional counterpart enzyme in bacteria the corresponding steps in plants are catalyzed by single enzymes [PMID 9006913]. The second step of the three step pathway to siroheme, the oxidation of precorrin-2 to sirohydrochlorin is catalyzed by precorrin-2 dehydrogenase, an enzyme that has not yet been characterized in plants. The final step, the chalation of ferrous iron to sirohydrochlorin forming siroheme is catalyzed by sirohydrochlorin ferrochelatase possessing an integral Fe-S center which has been discussed as indication to the close association with the metabolism of sulfur and iron [PMID 15545265].
